Carnitine metabolism in Lichenibacterium ramalinae

Class: Amine and polyamine metabolism. Proteins placed by automatic annotation (unreviewed entries).

Member: carnitine 3-dehydrogenase (EC 1.1.1.108). Genes: D3272_07330 (A0A4Q2RH71)
  carnitine + NAD(+) = 3-dehydrocarnitine + NADH + H(+) [RHEA:19265]
